L-threonine biosynthesis in Saccharolobus solfataricus P2

Class: Amino-acid biosynthesis. Proteins placed by automatic annotation (unreviewed entries).

Sub-pathway: L-threonine from L-aspartate
Step 1 of 5: aspartate kinase (EC 2.7.2.4). Genes: akH (SSO0876, Q97ZL7)
  L-aspartate + ATP = 4-phospho-L-aspartate + ADP [RHEA:23776]
Step 5 of 5: threonine synthase (EC 4.2.3.1). Genes: thrC-2 (SSO0878, Q97ZL6)
  O-phospho-L-homoserine + H2O = L-threonine + phosphate [RHEA:10840]

Not placed at a step:
Other members. Genes: thrA/hom (SSO0657, Q7LXP8)
